L-lysine degradation via saccharopine pathway in Duganella alba

Class: Amino-acid degradation. Proteins placed by automatic annotation (unreviewed entries).

Sub-pathway: glutaryl-CoA from L-lysine
Step 6 of 6: dihydrolipoyllysine-residue succinyltransferase (EC 2.3.1.61). Genes: odhB (GJ697_06505, A0A6L5QCW6)
  N(6)-[(R)-dihydrolipoyl]-L-lysyl-[protein] + succinyl-CoA = N(6)-[(R)-S(8)-succinyldihydrolipoyl]-L-lysyl-[protein] + CoA [RHEA:15213]
